L-proline degradation into L-glutamate in Marinomonas aquimarina

Class: Amino-acid degradation. Proteins placed by automatic annotation (unreviewed entries).

Sub-pathway: L-glutamate from L-proline
Step 2 of 2: L-glutamate gamma-semialdehyde dehydrogenase (EC 1.2.1.88); proline dehydrogenase (EC 1.5.5.2). Genes: putA (MAQ5080_01827, A0A1A8TFQ6)
  L-glutamate 5-semialdehyde + NAD(+) + H2O = L-glutamate + NADH + 2 H(+) [RHEA:30235]
  L-proline + a quinone = (S)-1-pyrroline-5-carboxylate + a quinol + H(+) [RHEA:23784]
